L-tyrosine biosynthesis in Veronia pacifica

Class: Amino-acid biosynthesis. Proteins placed by automatic annotation (unreviewed entries).

Sub-pathway: (4-hydroxyphenyl)pyruvate from prephenate (NAD(+) route)
Step 1 of 1: prephenate dehydrogenase (EC 1.3.1.12); chorismate mutase (EC 5.4.99.5). Genes: tyrA (A8L45_20040, A0A1C3EBB6)
  prephenate + NAD(+) = 3-(4-hydroxyphenyl)pyruvate + CO2 + NADH [RHEA:13869]
  chorismate = prephenate [RHEA:13897]
